One subsystem of EMBL GEMs Saccharicrinis fermentans DSM 9555 JCM 21142, a genome-scale metabolic model of Saccharicrinis fermentans DSM 9555 JCM 21142: 61 reactions and 3 genes.
The model file names no subsystems; reactions are grouped by the subsystem or pathway that their identifiers have in BiGG, VMH, KEGG or MetaCyc, so a group may be only a fragment of its pathway.

1. Acetate transport via diffusion (extracellular to periplasm)
   Acetate [extracellular space] <-> Acetate [periplasm]
   Genes: WP_027470414.1 or WP_044211997.1

2. Adenine transport via diffusion (extracellular to periplasm)
   Adenine [extracellular space] <-> Adenine [periplasm]

3. GlcNAc-anhMurNAc transport via diffusion (extracellular to periplasm)
   N-Acetyl-D-glucosamine(anhydrous)N-Acetylmuramic acid [extracellular space] <-> N-Acetyl-D-glucosamine(anhydrous)N-Acetylmuramic acid [periplasm]

4. L-asparagine transport via diffusion (extracellular to periplasm)
   L-Asparagine [extracellular space] <-> L-Asparagine [periplasm]

5. Butyrate transport via diffusion (extracellular to periplasm)
   Butyrate (n-C4:0) [extracellular space] <-> Butyrate (n-C4:0) [periplasm]
   Genes: WP_027470414.1 or WP_044211997.1

6. Calcium (Ca+2) transport via diffusion (extracellular to periplasm), EC 3.6.3.8
   Calcium [extracellular space] <-> Calcium [periplasm]
   Genes: WP_027470414.1 or WP_044211997.1

7. Cadmium (Cd+2) transport via diffusion (extracellular to periplasm)
   Cadmium [extracellular space] <-> Cadmium [periplasm]
   Genes: WP_027470414.1 or WP_044211997.1

8. Chloride (Cl-1) transport via diffusion (extracellular to periplasm)
   Chloride [extracellular space] <-> Chloride [periplasm]
   Genes: WP_027470414.1 or WP_044211997.1

9. CO2 transport via diffusion (extracellular to periplasm)
   CO2 [extracellular space] <-> CO2 [periplasm]
   Genes: WP_027470414.1 or WP_044211997.1

10. Cobalt (Co+2) transport via diffusion (extracellular to periplasm)
   Co2+ [extracellular space] <-> Co2+ [periplasm]
   Genes: WP_027470414.1 or WP_044211997.1

11. Copper (Cu+2) transport via diffusion (extracellular to periplasm)
   Cu2+ [extracellular space] <-> Cu2+ [periplasm]
   Genes: WP_027470414.1 or WP_044211997.1

12. Cyanide transport via diffusion (extracellular to periplasm)
   Hydrogen cyanide [extracellular space] <-> Hydrogen cyanide [periplasm]

13. Decanoate transport via diffusion (extracellular to periplasm)
   Decanoate (n-C10:0) [extracellular space] <-> Decanoate (n-C10:0) [periplasm]

14. Deoxyribose transport via diffusion extracellular to periplasm
   Deoxyribose [extracellular space] <-> Deoxyribose [periplasm]

15. Ethanol transport via diffusion (extracellular to periplasm)
   Ethanol [extracellular space] <-> Ethanol [periplasm]
   Genes: WP_027470414.1 or WP_044211997.1

16. Iron (II) transport via diffusion (extracellular to periplasm)
   Fe2+ [extracellular space] <-> Fe2+ [periplasm]
   Genes: WP_027470414.1 or WP_044211997.1

17. Formate transport via diffusion (extracellular to periplasm)
   Formate [extracellular space] <-> Formate [periplasm]
   Genes: WP_027470414.1 or WP_044211997.1

18. L-fucose transport via diffusion (extracellular to periplasm)
   L-Fucose [extracellular space] <-> L-Fucose [periplasm]

19. Glycero-3-phosphoethanolamine transport via diffusion (extracellular to periplasm)
   Sn-Glycero-3-phosphoethanolamine [extracellular space] <-> Sn-Glycero-3-phosphoethanolamine [periplasm]

20. D-galactose transport via diffusion (extracellular to periplasm)
   D-Galactose [extracellular space] <-> D-Galactose [periplasm]

21. D-galacturonate transport via diffusion (extracellular to periplasm)
   D-Galacturonate [extracellular space] <-> D-Galacturonate [periplasm]
   Genes: WP_027470414.1 or WP_044211997.1

22. D-gluconate transport via diffusion (extracellular to periplasm)
   D-Gluconate [extracellular space] <-> D-Gluconate [periplasm]

23. D-glucuronat transport via diffusion (extracellular to periplasm)
   D-Glucuronate [extracellular space] <-> D-Glucuronate [periplasm]
   Genes: WP_027470414.1 or WP_044211997.1

24. L-glutamine transport via diffusion (extracellular to periplasm)
   L-Glutamine [extracellular space] <-> L-Glutamine [periplasm]

25. Glycerol transport via diffusion (extracellular to periplasm)
   Glycerol [extracellular space] <-> Glycerol [periplasm]
   Genes: WP_027470414.1 or WP_044211997.1

26. H2O transport via diffusion (extracellular to periplasm)
   H2O [extracellular space] <-> H2O [periplasm]
   Genes: WP_027470414.1 or WP_027470671.1 or WP_044211997.1 (can also be spontaneous)

27. Hydrogen transport via diffusion (extracellular to periplasm)
   H2 [extracellular space] <-> H2 [periplasm]
   Genes: WP_027470414.1 or WP_044211997.1

28. Proton transport via diffusion (extracellular to periplasm)
   H+ [extracellular space] <-> H+ [periplasm]
   Genes: WP_027470414.1 or WP_044211997.1

29. Hexanoate transport via diffusion (extracellular to periplasm)
   Hexanoate (n-C6:0) [extracellular space] <-> Hexanoate (n-C6:0) [periplasm]

30. Hypoxanthine transport via diffusion (extracellular to periplasm)
   Hypoxanthine [extracellular space] <-> Hypoxanthine [periplasm]
   Genes: WP_027470414.1 or WP_044211997.1

31. L-isoleucine transport via diffusion (extracellular to periplasm)
   L-Isoleucine [extracellular space] <-> L-Isoleucine [periplasm]
   Genes: WP_027470414.1 or WP_044211997.1

32. Inositol transport via diffusion (extracellular to periplasm)
   Myo-Inositol [extracellular space] <-> Myo-Inositol [periplasm]

33. Potassium transport via diffusion (extracellular to periplasm)
   Potassium [extracellular space] <-> Potassium [periplasm]
   Genes: WP_027470414.1 or WP_044211997.1

34. L-alanyl-L-glutamate transport via diffusion (extracellular to periplasm)
   L-alanine-L-glutamate [extracellular space] <-> L-alanine-L-glutamate [periplasm]

35. Lactose transport via diffusion (extracellular to periplasm)
   Lactose [extracellular space] <-> Lactose [periplasm]

36. L-leucine transport via diffusion (extracellular to periplasm)
   L-Leucine [extracellular space] <-> L-Leucine [periplasm]
   Genes: WP_027470414.1 or WP_044211997.1

37. L-lysine transport via diffusion (extracellular to periplasm)
   L-Lysine [extracellular space] <-> L-Lysine [periplasm]
   Genes: WP_027470414.1 or WP_044211997.1

38. L-Lyxose transport via diffusion (extracellular to periplasm)
   L-Lyxose [extracellular space] <-> L-Lyxose [periplasm]

39. Methanol transport via diffusion (extracellular to periplasm)
   Methanol [extracellular space] <-> Methanol [periplasm]
   Genes: WP_027470414.1 or WP_044211997.1

40. Magnesium (Mg+2) transport via diffusion (extracellular to periplasm)
   Magnesium [extracellular space] <-> Magnesium [periplasm]
   Genes: WP_027470414.1 or WP_044211997.1

41. Manganese (Mn+2) transport via diffusion (extracellular to periplasm)
   Mn2+ [extracellular space] <-> Mn2+ [periplasm]
   Genes: WP_027470414.1 or WP_044211997.1

42. Molybdate transport via diffusion (extracellular to periplasm)
   Molybdate [extracellular space] <-> Molybdate [periplasm]
   Genes: WP_027470414.1 or WP_044211997.1

43. Sodium transport via diffusion (extracellular to periplasm)
   Sodium [extracellular space] <-> Sodium [periplasm]
   Genes: WP_027470414.1 or WP_044211997.1

44. Ammonia transport via diffusion (extracellular to periplasm)
   Ammonium [extracellular space] <-> Ammonium [periplasm]
   Genes: WP_027470414.1 or WP_044211997.1 (can also be spontaneous)

45. Nickel transport via diffusion (extracellular to periplasm)
   Nickel [extracellular space] <-> Nickel [periplasm]
   Genes: WP_027470414.1 or WP_044211997.1

46. Nitrite transport via diffusion (extracellular to periplasm)
   Nitrite [extracellular space] <-> Nitrite [periplasm]
   Genes: WP_027470414.1 or WP_044211997.1

47. Nitrate transport via diffusion (extracellular to periplasm)
   Nitrate [extracellular space] <-> Nitrate [periplasm]
   Genes: WP_027470414.1 or WP_044211997.1

48. Octanoate transport via diffusion (extracellular to periplasm)
   Octanoate (n-C8:0) [extracellular space] <-> Octanoate (n-C8:0) [periplasm]

49. Phosphate transport via diffusion (extracellular to periplasm)
   Phosphate [extracellular space] <-> Phosphate [periplasm]
   Genes: WP_027470414.1 or WP_044211997.1

50. Propionate transport via diffusion
   Propionate (n-C3:0) [extracellular space] <-> Propionate (n-C3:0) [periplasm]
   Genes: WP_027470414.1 or WP_044211997.1

51. L-Prolinylglycine transport via diffusion (extracellular to periplasm)
   L-Prolinylglycine [extracellular space] <-> L-Prolinylglycine [periplasm]

52. Pyruvate transport via diffusion (extracellular to periplasm)
   Pyruvate [extracellular space] <-> Pyruvate [periplasm]
   Genes: WP_027470414.1 or WP_044211997.1

53. L-rhamnose transport via diffusion (extracellular to periplasm)
   L-Rhamnose [extracellular space] <-> L-Rhamnose [periplasm]

54. Sulfite transport via diffusion (extracellular to periplasm)
   Sulfite [extracellular space] <-> Sulfite [periplasm]
   Genes: WP_027470414.1 or WP_044211997.1

55. Sulfate transport via diffusion (extracellular to periplasm)
   Sulfate [extracellular space] <-> Sulfate [periplasm]
   Genes: WP_027470414.1 or WP_044211997.1

56. D-tartrate transport via diffusion (extracellular to periplasm)
   D-tartrate [extracellular space] <-> D-tartrate [periplasm]

57. Thiocyanate transport via diffusion (extracellular to periplasm)
   Thiocyanate [extracellular space] <-> Thiocyanate [periplasm]

58. Thiosulfate transport via diffusion (extracellular to periplasm)
   Thiosulfate [extracellular space] <-> Thiosulfate [periplasm]
   Genes: WP_027470414.1 or WP_044211997.1

59. L-valine transport via diffusion (extracellular to periplasm)
   L-Valine [extracellular space] <-> L-Valine [periplasm]
   Genes: WP_027470414.1 or WP_044211997.1

60. D-xylose transport via diffusion (extracellular to periplasm)
   D-Xylose [extracellular space] <-> D-Xylose [periplasm]

61. Zinc (Zn+2) transport via diffusion (extracellular to periplasm)
   Zinc [extracellular space] <-> Zinc [periplasm]
   Genes: WP_027470414.1 or WP_044211997.1

Genes: WP_027470414.1, WP_044211997.1, WP_027470671.1

Subsystem: Transport, Outer Membrane Porin